Organism: Devosia ginsengisoli. Proteins placed by automatic annotation (unreviewed entries).

Sub-pathway: GMP from XMP (L-Gln route)
Step 1 of 1: GMP synthase (glutamine-hydrolyzing) (EC 6.3.5.2). Genes: guaA (FPZ08_03070, A0A5B8LQS4)
  XMP + L-glutamine + ATP + H2O = GMP + L-glutamate + AMP + diphosphate + 2 H(+) [RHEA:11680]

Pathway: GMP biosynthesis (purine metabolism) in Devosia ginsengisoli.
